UDP-alpha-D-glucuronate biosynthesis in Lichenicola cladoniae

Class: Nucleotide-sugar biosynthesis. Proteins placed by automatic annotation (unreviewed entries).

Sub-pathway: UDP-alpha-D-glucuronate from UDP-alpha-D-glucose
Step 1 of 1: UDP-glucose 6-dehydrogenase (EC 1.1.1.22). Genes: HN018_13600 (A0A6M8HWG7), HN018_14915 (A0A6M8HX77)
  UDP-alpha-D-glucose + 2 NAD(+) + H2O = UDP-alpha-D-glucuronate + 2 NADH + 3 H(+) [RHEA:23596]
